Protoheme biosynthesis in Phytopseudomonas flavescens

Class: Porphyrin-containing compound metabolism. Proteins placed by automatic annotation (unreviewed entries).

Sub-pathway: protoheme from protoporphyrin-IX
Step 1 of 1: protoporphyrin ferrochelatase (EC 4.98.1.1); coproporphyrin ferrochelatase (EC 4.99.1.9). Genes: hemH (FHR27_003092, A0A7Z0BP98)
  heme b + 2 H(+) = protoporphyrin IX + Fe(2+) [RHEA:22584]
  Fe-coproporphyrin III + 2 H(+) = coproporphyrin III + Fe(2+) [RHEA:49572]

Not placed at a step:
Other members. Genes: FHR27_004666 (A0A7Z0BTA9)
